AGORA2 Propionibacterium avidum ATCC 25577: Xenobiotics metabolism
Organism: Propionibacterium avidum ATCC 25577
41 reactions and 29 genes.
Reactions are grouped by the subsystem they have in other AGORA2 strains.

1. alcophosphamide:NAD+ oxidoreductase (APOR)
   Aldophosphamide + proton + Nicotinamide adenine dinucleotide - reduced <=> Alcophosphamide + Nicotinamide adenine dinucleotide  (cytoplasm)
   Genes: WP_036979553.1 or HMPREF9153_RS02065 or HMPREF9153_RS09100

2. N(alpha)-Benzyloxycarbonyl-L-leucine urethanehydrolase (BOCLUH)
   N(alpha)-Benzyloxycarbonyl-L-leucine + Water + proton <=> Hydroxymethylbenzene|Phenylcarbinol|Phenylmethanol|Benzenemethanol|alpha-Hydroxytoluene|Benzyl alcohol + Carbon dioxide + L-leucine  (cytoplasm)
   Genes: HMPREF9153_RS10550

3. 2-carboxybenzaldehyde dehydrogenase (CBZALDDH)
   Water + Nicotinamide adenine dinucleotide + o-Formylbenzoic acid <=> 2 proton + Nicotinamide adenine dinucleotide - reduced + Phthalate  (cytoplasm)
   Genes: HMPREF9153_RS06630 or WP_004810524.1

4. 2-Hydroxy-6-oxo-6-(2-carboxyphenyl)-hexa-2,4-dienoate hydrolase (HOHDNTH)
   2-Hydroxy-6-oxo-6-(2-carboxyphenyl)-hexa-2,4-dienoate + Water <=> proton + 2-Oxopent-4-enoate + Phthalate  (cytoplasm)
   Genes: HMPREF9153_RS07085

5. 2-Hydroxy-6-oxo-(2-aminophenyl)-hexa-2,4-dienoate benzoylhydrolase (HOAPHDBH)
   2-Hydroxy-6-oxo-(2-aminophenyl)-hexa-2,4-dienoate + Water <=> anthranilate + proton + 2-Oxopent-4-enoate  (cytoplasm)
   Genes: HMPREF9153_RS07085

6. 2-Hydroxy-6-oxo-octa-2,4-dienoate acylhydrolase (HOODAH)
   2-Hydroxy-6-oxo-octa-2,4-dienoate + Water <=> proton + 2-Oxopent-4-enoate + Propionate  (cytoplasm)
   Genes: HMPREF9153_RS07085

7. cis-1,2-dihydronaphthalene-1,2-diol:NAD+ 1,2-oxidoreductase (CDHNDOR)
   cis-1,2-Dihydroxy-1,2-dihydro-8-methylnaphthalene + Nicotinamide adenine dinucleotide <=> 1,2-Dihydroxy-8-methylnaphthalene + proton + Nicotinamide adenine dinucleotide - reduced  (cytoplasm)
   Genes: WP_004808734.1

8. Cyclohexylamine:oxygen oxidoreductase (deaminating) (CHAOR)
   Cyclohexylamine + Water + O2 => Cyclohexanone + Hydrogen peroxide + Ammonium  (cytoplasm)
   Genes: HMPREF9153_RS09735 or WP_004811647.1

9. Acetyl-CoA:chloramphenicol O3-acetyltransferase (CHLAT)
   Acetyl-CoA + Chloramphenicol <=> Chloramphenicol 3-acetate + Coenzyme A  (cytoplasm)
   Genes: HMPREF9153_RS08410 or WP_036980123.1 or HMPREF9153_RS08405

10. cis-1,2-dihydronaphthalene-1,2-diol:NAD+ 1,2-oxidoreductase (CISDHNDOR)
   cis-1,2-Dihydroxy-1,2-dihydro-7-hydroxymethylnaphthalene + Nicotinamide adenine dinucleotide <=> 1,2-Dihydroxy-7-hydroxymethylnaphthalene + proton + Nicotinamide adenine dinucleotide - reduced  (cytoplasm)
   Genes: WP_004808734.1

11. cis-1,2-dihydronaphthalene-1,2-diol:NAD+ 1,2-oxidoreductase (CISDHNOR)
   cis-1,2-Dihydronaphthalene-1,2-diol + Nicotinamide adenine dinucleotide <=> Naphthalene-1,2-Diol + proton + Nicotinamide adenine dinucleotide - reduced  (cytoplasm)
   Genes: WP_004808734.1

12. cis-3-Chloro-2-propene-1-ol:NAD+ oxidoreductase (CLPOR)
   cis-3-Chloro-2-propene-1-ol + Nicotinamide adenine dinucleotide <=> cis-3-Chloroallyl aldehyde + proton + Nicotinamide adenine dinucleotide - reduced  (cytoplasm)
   Genes: WP_036979553.1 or HMPREF9153_RS02065 or HMPREF9153_RS09100

13. Cyromazine hydrolase (CMZNH)
   Cyclopropylmelamine + Water + proton <=> N-Cyclopropylammeline + Ammonium  (cytoplasm)
   Genes: HMPREF9153_RS02780

14. N-Cyclopropylammeline Hydrolase (CPAMLNH)
   N-Cyclopropylammeline + Water + proton <=> N-Cyclopropylammelide + Ammonium  (cytoplasm)
   Genes: HMPREF9153_RS02780

15. N-Cyclopropylammelide Hydrolase (CPALDH)
   N-Cyclopropylammelide + Water + proton <=> Cyanuric acid + Cyclopropylamine  (cytoplasm)
   Genes: HMPREF9153_RS02780

16. Dichloromethane chloride-lyase (chloride-hydrolysing) (DCMTHCL)
   Dichloromethane + Water <=> 2 Hydrochloric Acid + formaldehyde  (cytoplasm)
   Genes: HMPREF9153_RS05905

17. formaldehyde:NAD+ oxidoreductase (mycothiol-formylating) (FALDOR)
   formaldehyde + Mycothiol + Nicotinamide adenine dinucleotide <=> proton + Nicotinamide adenine dinucleotide - reduced + S-Formylmycothiol  (cytoplasm)
   Genes: HMPREF9153_RS06630 or WP_004810524.1

18. 5,6-dihydro-5-fluorouracil amidohydrolase (DHFUAH)
   5,6-Dihydro-5-fluorouracil + Water <=> alpha-Fluoro-beta-ureidopropionic acid + proton  (cytoplasm)
   Genes: HMPREF9153_RS10040

19. 5-deoxy-5-fluorocytidine aminohydrolase (DOFCAH)
   5-Deoxy-5-fluorocytidine + Water + proton <=> 5-Deoxy-5-fluorouridine + Ammonium  (cytoplasm)
   Genes: HMPREF9153_RS01695

20. 2,6-dioxo-6-phenylhexanoate:NADP+ delta2-oxidoreductase (DOPHOR)
   2,6-Dioxo-6-phenylhexanoate + Nicotinamide adenine dinucleotide phosphate <=> 2,6-Dioxo-6-phenylhexa-3-enoate + proton + Nicotinamide adenine dinucleotide phosphate - reduced  (cytoplasm)
   Genes: HMPREF9153_RS08440

21. 5-fluorouridine monophosphate:diphosphate phospho-alpha-D-ribosyl-transferase (FUMNPRT)
   5-Fluorouracil + proton + 5-Phospho-alpha-D-ribose 1-diphosphate <=> 5-Fluorouridine monophosphate + Diphosphate  (cytoplasm)
   Genes: WP_036902481.1 or HMPREF9153_RS02870 or WP_004809169.1

22. ATP:guanidinoethyyl-methyl-phosphate phosphotransferase (GEMPPT)
   ATP + Guanidinoethyl methyl phosphate <=> ADP + proton + N-Phosphoguanidinoethyl methyl phosphate  (cytoplasm)
   Genes: HMPREF9153_RS06755

23. Trichloroethanol:NAD+ Oxidoreductase (HMR_7038), EC 1.1.1.1
   Chloral Hydrate + proton + Nicotinamide adenine dinucleotide - reduced => Trichloroethanol + Water + Nicotinamide adenine dinucleotide  (cytoplasm)
   Genes: WP_036979553.1 or HMPREF9153_RS02065 or HMPREF9153_RS09100

24. 4-Hydroxymethylsalicylaldehyde: NAD+ Oxidoreductase (HMSALDOR)
   2-Hydroxy-4-hydroxymethyl-benzaldehyde + Water + Nicotinamide adenine dinucleotide <=> 4-Hydroxymethylsalicylate + 2 proton + Nicotinamide adenine dinucleotide - reduced  (cytoplasm)
   Genes: HMPREF9153_RS06630 or WP_004810524.1

25. 1-Hydroxy-2-naphthaldehyde: NAD+ Oxidoreductase (HNALDOR)
   1-Hydroxy-2-naphthaldehyde + Water + Nicotinamide adenine dinucleotide <=> 1-Hydroxy-2-naphthoate + 2 proton + Nicotinamide adenine dinucleotide - reduced  (cytoplasm)
   Genes: WP_004810524.1 or HMPREF9153_RS06630

26. 4-hydroxy-5-phenyltetrahydro-1,3-oxazin-2-one:NAD+ oxidoreductase (HPTHOOR)
   4-Hydroxy-5-phenyltetrahydro-1,3-oxazin-2-one + Nicotinamide adenine dinucleotide <=> 5-Phenyl-1,3-oxazinane-2,4-dione + proton + Nicotinamide adenine dinucleotide - reduced  (cytoplasm)
   Genes: WP_036979553.1 or HMPREF9153_RS02065 or HMPREF9153_RS09100

27. 4-Isopropenyl-2-oxy-cyclohexanecarboxyl-CoA Hydrolase (IPOCHCCOAH)
   4-Isopropenyl-2-ketocyclohexane-1-carboxyl-CoA + Water <=> 3-Isopropenylpimelyl-CoA + proton  (cytoplasm)
   Genes: HMPREF9153_RS07085

28. ATP:5-methyldeoxycytidine-5-phosphate phosphotransferase (MDOCPPT)
   ATP + Deoxy-5-methylcytidylate <=> 5-Methyldeoxycytidine diphosphate + ADP  (cytoplasm)
   Genes: WP_004808709.1

29. 3-Methylsalicylaldehyde: NAD+ Oxidoreductase (MSALDOR)
   Water + 2-Hydroxy-3-methylbenzaldehyde + Nicotinamide adenine dinucleotide <=> 3-Methylsalicylate + 2 proton + Nicotinamide adenine dinucleotide - reduced  (cytoplasm)
   Genes: HMPREF9153_RS06630 or WP_004810524.1

30. 1-Naphthaldehyde: NAD+ Oxidoreductase (NPTHALDOR)
   1-Naphthaldehyde + Water + Nicotinamide adenine dinucleotide <=> alpha-Naphthoic acid + 2 proton + Nicotinamide adenine dinucleotide - reduced  (cytoplasm)
   Genes: WP_004810524.1 or HMPREF9153_RS06630

31. 2-Naphthaldehyde: NAD+ Oxidoreductase (NPTHLTOR)
   2-Naphthaldehyde + Water + Nicotinamide adenine dinucleotide <=> beta-Naphthoic acid + 2 proton + Nicotinamide adenine dinucleotide - reduced  (cytoplasm)
   Genes: HMPREF9153_RS06630 or WP_004810524.1

32. 6-oxocyclohex-1-ene-1-carbonyl-CoA hydrolase (decyclizing) (OCHCCOAH)
   6-Ketoxycyclohex-1-ene-1-carboxyl-CoA + 2 Water <=> 3-Hydroxypimelyl-CoA + proton  (cytoplasm)
   Genes: HMPREF9153_RS07085

33. 6-Oxo-2-hydroxy-7-(4-chlorophenyl)-3,8,8-trichloroocta-2E,4E,7E-trienoate hydrolase (OHTCOTH)
   6-Oxo-2-hydroxy-7-(4-chlorophenyl)-3,8,8-trichloroocta-2E,4E,7E- trienoate + Water <=> 2-(4-Chlorophenyl)-3,3-dichloropropenoate + proton + 2-Hydroxy-3-chloropenta-2,4-dienoate  (cytoplasm)
   Genes: HMPREF9153_RS07085

34. Penicillin hydrolase (PCNH)
   Water + Penicillin <=> proton + Penicilloic acid  (cytoplasm)
   Genes: HMPREF9153_RS10040

35. Pentanamide amidohydrolase (PENTAMH)
   Water + Pentanamide <=> Valeric Acid + Ammonium  (cytoplasm)
   Genes: WP_004810462.1 or WP_004810465.1

36. Penicillin G Hydrolase (PNCLNH)
   Water + Penicillin G => Benzylpenicilloic acid + proton  (cytoplasm)
   Genes: HMPREF9153_RS10040

37. 2-phenyl-1,3-propanediol monocarbamate:NAD+ oxidoreductase (PPDMCOR)
   2-Phenyl-1,3-propanediol monocarbamate + Nicotinamide adenine dinucleotide <=> 3-Carbamoyl-2-phenylpropionaldehyde + proton + Nicotinamide adenine dinucleotide - reduced  (cytoplasm)
   Genes: HMPREF9153_RS02065 or HMPREF9153_RS09100 or WP_036979553.1

38. Styrene-oxide isomerase (SOI)
   Styrene oxide <=> phenylacetaldehyde  (cytoplasm)
   Genes: WP_015583223.1

39. trans-3-Chloro-2-propene-1-ol:NAD+ oxidoreductase (TCLPOR)
   Nicotinamide adenine dinucleotide + trans-3-Chloro-2-propene-1-ol <=> proton + Nicotinamide adenine dinucleotide - reduced + trans-3-Chloroallyl aldehyde  (cytoplasm)
   Genes: WP_036979553.1 or HMPREF9153_RS09100 or HMPREF9153_RS02065

40. 6-thioinosine 5-monophosphate:NAD+ oxidoreductase (TIMNPOR)
   6-Thioinosine 5-monophosphate + Water + Nicotinamide adenine dinucleotide <=> 6-Thioxanthine 5-monophosphate + proton + Nicotinamide adenine dinucleotide - reduced  (cytoplasm)
   Genes: WP_004808940.1

41. ATP:viomycin O-phosphotransferase (VMCNPT)
   ATP + Viomycin <=> ADP + proton + O-Phosphoviomycin  (cytoplasm)
   Genes: WP_004811401.1 or WP_004810951.1